DTTP biosynthesis in Sphingomonas naasensis

Class: Pyrimidine metabolism. Proteins placed by automatic annotation (unreviewed entries).

Member: thymidylate synthase (EC 2.1.1.45). Genes: thyA (E5A74_11230, A0A4S1WKU7)
  dUMP + (6R)-5,10-methylene-5,6,7,8-tetrahydrofolate = 7,8-dihydrofolate + dTMP [RHEA:12104]
